A KEGG organism pathway
Organism: Paracoccus homiensis (Prokaryotes > Bacteria > Alphaproteobacteria > Paracoccus)
Projected from a reference pathway through KEGG orthologs, so not all of it need apply to this organism.
Only part of this genome's gene assignments is listed here.

Reaction sequence 1 (genes listed for only part of it):
1) Pyruvate => (S)-2-Acetolactate. (S)-2-Acetolactate + CO2 <=> 2 Pyruvate (R00226, EC 2.2.1.6). Catalysed by acetolactate synthase I/II/III large subunit: ACLISE_02085; acetolactate synthase I/III small subunit: ilvN (ACLISE_02080).
2) (S)-2-Acetolactate <=> 3-Hydroxy-3-methyl-2-oxobutanoic acid (R05071, EC 1.1.1.86). Catalysed by ketol-acid reductoisomerase: ilvC (ACLISE_01090).
3) 3-Hydroxy-3-methyl-2-oxobutanoic acid <=> (R)-2,3-Dihydroxy-3-methylbutanoate. (R)-2,3-Dihydroxy-3-methylbutanoate + NADP+ <=> 3-Hydroxy-3-methyl-2-oxobutanoic acid + NADPH + H+ (R04440, EC 1.1.1.86). Catalysed by ketol-acid reductoisomerase: ilvC.
Alternative to steps 2-3: (S)-2-Acetolactate => (R)-2,3-Dihydroxy-3-methylbutanoate. (R)-2,3-Dihydroxy-3-methylbutanoate + NADP+ <=> (S)-2-Acetolactate + NADPH + H+ (R04439, EC 1.1.1.86). Catalysed by ketol-acid reductoisomerase: ilvC.
4) (R)-2,3-Dihydroxy-3-methylbutanoate => 3-Methyl-2-oxobutanoic acid. (R)-2,3-Dihydroxy-3-methylbutanoate <=> 3-Methyl-2-oxobutanoic acid + H2O (R04441, EC 4.2.1.9). Catalysed by dihydroxy-acid dehydratase: ilvD (ACLISE_01105), ilvD (ACLISE_11340).
5) 3-Methyl-2-oxobutanoic acid => L-Valine. Reaction R01214.
6) New starting compound: 2-Oxobutanoate => (S)-2-Aceto-2-hydroxybutanoate. Pyruvate + 2-Oxobutanoate <=> (S)-2-Aceto-2-hydroxybutanoate + CO2 (R08648, EC 2.2.1.6). Catalysed by acetolactate synthase I/II/III large subunit: ACLISE_02085; acetolactate synthase I/III small subunit: ilvN.
7) (S)-2-Aceto-2-hydroxybutanoate <=> (R)-3-Hydroxy-3-methyl-2-oxopentanoate (R05069, EC 1.1.1.86). Catalysed by ketol-acid reductoisomerase: ilvC.
8) (R)-3-Hydroxy-3-methyl-2-oxopentanoate <=> (R)-2,3-Dihydroxy-3-methylpentanoate. (R)-2,3-Dihydroxy-3-methylpentanoate + NADP+ <=> (R)-3-Hydroxy-3-methyl-2-oxopentanoate + NADPH + H+ (R05068, EC 1.1.1.86). Catalysed by ketol-acid reductoisomerase: ilvC.
9) (R)-2,3-Dihydroxy-3-methylpentanoate => (S)-3-Methyl-2-oxopentanoic acid. (R)-2,3-Dihydroxy-3-methylpentanoate <=> (S)-3-Methyl-2-oxopentanoic acid + H2O (R05070, EC 4.2.1.9). Catalysed by dihydroxy-acid dehydratase: ilvD.
10) (S)-3-Methyl-2-oxopentanoic acid => L-Isoleucine. Reaction R02199.

Reaction sequence 2 (genes listed for only part of it):
1) 3-Methyl-2-oxobutanoic acid + Acetyl-CoA => alpha-Isopropylmalate. Reaction R01213.
2) alpha-Isopropylmalate <=> (2R,3S)-3-Isopropylmalate. alpha-Isopropylmalate <=> 2-Isopropylmaleate + H2O (R03968, EC 4.2.1.33). Catalysed by 3-isopropylmalate/(R)-2-methylmalate dehydratase large subunit: leuC (ACLISE_03990), leuC (ACLISE_11460); 3-isopropylmalate/(R)-2-methylmalate dehydratase small subunit: leuD (ACLISE_03985), leuD (ACLISE_11475). Then: (2R,3S)-3-Isopropylmalate <=> 2-Isopropylmaleate + H2O (R04001, EC 4.2.1.33). Catalysed by 3-isopropylmalate/(R)-2-methylmalate dehydratase large subunit: leuC; 3-isopropylmalate/(R)-2-methylmalate dehydratase small subunit: leuD.
3) (2R,3S)-3-Isopropylmalate => 4-Methyl-2-oxopentanoate. Reaction R04426 then R01652.

Further reactions:
L-Threonine => 2-Oxobutanoate. L-Threonine <=> 2-Oxobutanoate + Ammonia (R00996, EC 4.3.1.19). Catalysed by threonine dehydratase: eutB (ACLISE_09165), ilvA (ACLISE_09745).
(R)-2-Methylmalate => 2-Methylmaleate. (R)-2-Methylmalate <=> 2-Methylmaleate + H2O (R03896, EC 4.2.1.35). Catalysed by 3-isopropylmalate/(R)-2-methylmalate dehydratase large subunit: leuC; 3-isopropylmalate/(R)-2-methylmalate dehydratase small subunit: leuD.
2-Methylmaleate => D-erythro-3-Methylmalate. 2-Methylmaleate + H2O <=> D-erythro-3-Methylmalate (R03898, EC 4.2.1.35). Catalysed by 3-isopropylmalate/(R)-2-methylmalate dehydratase large subunit: leuC; 3-isopropylmalate/(R)-2-methylmalate dehydratase small subunit: leuD.

Name of this pathway: Valine, leucine and isoleucine biosynthesis - Paracoccus homiensis
KEGG pathway phoi00290
Class: Metabolism > Amino acid metabolism

Modules complete in this genome:
Valine/isoleucine biosynthesis, pyruvate => valine / 2-oxobutanoate => isoleucine (M00019)
Isoleucine biosynthesis, threonine => 2-oxobutanoate => isoleucine (M00570)
Leucine biosynthesis, 2-oxoisovalerate => 2-oxoisocaproate (M00432)
